Pathway: Methane metabolism - Sulfurimicrobium lacus skT11
KEGG pathway slac00680
Organism: Sulfurimicrobium lacus skT11 (Prokaryotes > Bacteria > Betaproteobacteria > Sulfurimicrobium)
Genes are placed on KEGG's reference pathway by orthology. The organism may not use every step.
Only part of this genome's gene assignments is listed here.
Class: Metabolism > Energy metabolism

Methane is metabolized principally by methanotrophs and methanogens in the global carbon cycle. Methanotrophs consume methane as the only source of carbon, while methanogens produce methane as a metabolic byproduct. Methylotrophs, which are microorganisms that can obtain energy for growth by oxidizing one-carbon compounds, such as methanol and methane, are situated between methanotrophs and methanogens. Methanogens can obtain energy for growth by converting a limited number of substrates to methane under anaerobic conditions. Three types of methanogenic pathways are known: CO2 to methane, methanol to methane, and acetate to methane. Methanogens use 2-mercaptoethanesulfonate (CoM; coenzyme M) as the terminal methyl carrier in methanogenesis and have four enzymes for CoM biosynthesis. Coenzyme B-Coenzyme M heterodisulfide reductase (Hdr), requiring for the final reaction steps of methanogenic pathway, is divided into two types: cytoplasmic HdrABC in most methanogens and membrane-bound HdrED in Methanosarcina species. In methanotrophs and methyltrophs methane is oxidized to form formaldehyde, which is at the diverging point for further oxidation to CO2 for energy source and assimilation for biosynthesis. There are three pathways that convert formaldehyde to C2 or C3 compounds: serine pathway, ribulose monophosphate pathway, and xylulose monophosphate pathway. The first two pathways are found in prokaryotes and the third is found in yeast. As a special case of methylotrophs, various amines can be used as carbon sources in trimethylamine metabolism.

Formaldehyde assimilation, xylulose monophosphate pathway (module M00344, partly present)
(1) Formaldehyde => Glycerone. Reaction R01440.
(2) Glycerone => Glycerone phosphate. Reaction R01011.
(3) Glycerone phosphate <=> D-Fructose 1,6-bisphosphate. D-Fructose 1,6-bisphosphate <=> Glycerone phosphate + D-Glyceraldehyde 3-phosphate (R01068, EC 4.1.2.13). Catalysed by fructose-bisphosphate aldolase, class II: SKTS_05860, fbaB (SKTS_35660); fructose-bisphosphate aldolase, class I: SKTS_20090.
(4) D-Fructose 1,6-bisphosphate => D-Fructose 6-phosphate. D-Fructose 1,6-bisphosphate + H2O <=> D-Fructose 6-phosphate + Orthophosphate (R00762, EC 3.1.3.11). Catalysed by fructose-1,6-bisphosphatase I: fbp_1 (SKTS_02500).

Further reactions
- Glycine => L-Serine. 5,10-Methylenetetrahydrofolate + Glycine + H2O <=> Tetrahydrofolate + L-Serine (R00945, EC 2.1.2.1). Catalysed by glycine hydroxymethyltransferase: glyA1 (SKTS_04850).
- D-Glycerate => 2-Phospho-D-glycerate. D-Glycerate + ATP <=> 2-Phospho-D-glycerate + ADP (R08572, EC 2.7.1.165). Catalysed by glycerate 2-kinase: SKTS_23190.
- 2-Phospho-D-glycerate <=> Phosphoenolpyruvate. 2-Phospho-D-glycerate <=> Phosphoenolpyruvate + H2O (R00658, EC 4.2.1.11). Catalysed by enolase 1/2/3: eno (SKTS_16220), eno2 (SKTS_17360).
- Coenzyme M 7-mercaptoheptanoylthreonine-phosphate heterodisulfide => Coenzyme B + Coenzyme M. Coenzyme B + Coenzyme M + 2 Oxidized ferredoxin <=> Coenzyme M 7-mercaptoheptanoylthreonine-phosphate heterodisulfide + 2 Reduced ferredoxin + 2 H+ (R11931, EC 1.8.7.3). Catalysed by heterodisulfide reductase subunit A2: hdrA-2 (SKTS_06230); heterodisulfide reductase subunit B2: hdrB (SKTS_06180), SKTS_11890; heterodisulfide reductase subunit C2: SKTS_06170, SKTS_11880.
- Coenzyme M 7-mercaptoheptanoylthreonine-phosphate heterodisulfide => Coenzyme B + Coenzyme M. Coenzyme B + Coenzyme M + 2 Coenzyme F420 + 2 Reduced ferredoxin + 2 H+ <=> Coenzyme M 7-mercaptoheptanoylthreonine-phosphate heterodisulfide + 2 Reduced coenzyme F420 + 2 Oxidized ferredoxin (R11928, EC 1.8.98.4). Catalysed by heterodisulfide reductase subunit A2: hdrA-2; heterodisulfide reductase subunit B2: hdrB, SKTS_11890; heterodisulfide reductase subunit C2: SKTS_06170, SKTS_11880.
- Coenzyme M 7-mercaptoheptanoylthreonine-phosphate heterodisulfide => Coenzyme B + Coenzyme M. Coenzyme B + Coenzyme M + 2 Reduced ferredoxin + 2 H+ <=> Coenzyme M 7-mercaptoheptanoylthreonine-phosphate heterodisulfide + 2 Oxidized ferredoxin + 2 Hydrogen (R11943, EC 1.8.98.5). Catalysed by heterodisulfide reductase subunit A2: hdrA-2; heterodisulfide reductase subunit B2: hdrB, SKTS_11890; heterodisulfide reductase subunit C2: SKTS_06170, SKTS_11880; F420-non-reducing hydrogenase iron-sulfur subunit: SKTS_06250.
- Coenzyme M 7-mercaptoheptanoylthreonine-phosphate heterodisulfide => Coenzyme B + Coenzyme M. Coenzyme B + Coenzyme M + 2 Reduced ferredoxin + 2 CO2 + 2 H+ <=> Coenzyme M 7-mercaptoheptanoylthreonine-phosphate heterodisulfide + 2 Oxidized ferredoxin + 2 Formate (R11944, EC 1.8.98.6). Catalysed by heterodisulfide reductase subunit A2: hdrA-2; heterodisulfide reductase subunit B2: hdrB, SKTS_11890; heterodisulfide reductase subunit C2: SKTS_06170, SKTS_11880; F420-non-reducing hydrogenase iron-sulfur subunit: SKTS_06250.
- Acetate <=> Acetyl phosphate. ATP + Acetate <=> ADP + Acetyl phosphate (R00315, EC 2.7.2.1). Catalysed by acetate kinase: ackA (SKTS_29400).
- Acetate <=> Acetyl-CoA. ATP + Acetate + CoA <=> AMP + Diphosphate + Acetyl-CoA (R00235, EC 6.2.1.1). Catalysed by acetyl-CoA synthetase: acsA (SKTS_26340).
- D-Fructose 6-phosphate => D-Fructose 1,6-bisphosphate. ATP + D-Fructose 6-phosphate <=> ADP + D-Fructose 1,6-bisphosphate (R00756, EC 2.7.1.11). Catalysed by ATP-dependent phosphofructokinase / diphosphate-dependent phosphofructokinase: pfp (SKTS_11800), pfkA3 (SKTS_13180).
- 3-Phosphonooxypyruvate => O-Phospho-L-serine. O-Phospho-L-serine + 2-Oxoglutarate <=> 3-Phosphonooxypyruvate + L-Glutamate (R04173, EC 2.6.1.52). Catalysed by phosphoserine aminotransferase: serC (SKTS_07280).
- L-Serine => 5,10-Methylenetetrahydromethanopterin. L-Serine + 5,6,7,8-Tetrahydromethanopterin <=> 5,10-Methylenetetrahydromethanopterin + Glycine + H2O (R09099, EC 2.1.2.1). Catalysed by glycine hydroxymethyltransferase: glyA1.
- 2-Phospho-D-glycerate <=> 3-Phospho-D-glycerate (R01518, EC 5.4.2.12). Catalysed by 2,3-bisphosphoglycerate-independent phosphoglycerate mutase: gpmI (SKTS_02640).
- Formate => CO2. Formate + NAD+ <=> H+ + CO2 + NADH (R00519, EC 1.17.1.9). Catalysed by formate dehydrogenase major subunit: fdnG (SKTS_27660); formate dehydrogenase iron-sulfur subunit: fdoH (SKTS_27650); formate dehydrogenase subunit gamma: fdoI (SKTS_27640).
